Organism: Aeromonas hydrophila. Proteins placed by automatic annotation (unreviewed entries).

Sub-pathway: ADP-L-glycero-beta-D-manno-heptose from D-glycero-beta-D-manno-heptose 7-phosphate
Step 4 of 4: ADP-glyceromanno-heptose 6-epimerase (EC 5.1.3.20). Genes: hldD (B2KYM7)
  ADP-D-glycero-beta-D-manno-heptose = ADP-L-glycero-beta-D-manno-heptose [RHEA:17577]

Pathway: ADP-L-glycero-beta-D-manno-heptose biosynthesis (nucleotide-sugar biosynthesis) in Aeromonas hydrophila.
